AGORA2 Roseomonas mucosa ATCC BAA 692: Terpenoid backbone biosynthesis
Organism: Roseomonas mucosa ATCC BAA 692
16 reactions and 10 genes.

1. 1-deoxy-D-xylulose 5-phosphate synthase (DXPS), EC 4.1.3.37
   Glyceraldehyde 3-phosphate + H+ + Pyruvate → CO2 + 1-deoxy-D-xylulose 5-phosphate  (cytosol)
   Genes: g.242544.CDS.2409

2. 1-deoxy-D-xylulose reductoisomerase, reversible (DXPRIr), EC 1.1.1.267
   1-deoxy-D-xylulose 5-phosphate + H+ + NADPH ⇌ 2-C-methyl-D-erythritol 4-phosphate + NADP+  (cytosol)
   Genes: g.242544.CDS.727

3. 2-C-methyl-D-erythritol 4-phosphate cytidylyltransferase (MEPCT), EC 2.7.7.60
   2-C-methyl-D-erythritol 4-phosphate + CTP + H+ → 4-(cytidine 5-diphospho)-2-C-methyl-D-erythritol + Diphosphate  (cytosol)
   Genes: g.242544.CDS.1836

4. 4-(cytidine 5-diphospho)-2-C-methyl-D-erythritol kinase (CDPMEK), EC 2.7.1.148
   4-(cytidine 5-diphospho)-2-C-methyl-D-erythritol + ATP → 2-phospho-4-(cytidine 5-diphospho)-2-C-methyl-D-erythritol + ADP + H+  (cytosol)
   Genes: g.242544.CDS.519

5. 2-C-methyl-D-erythritol 2,4-cyclodiphosphate synthase (MECDPS), EC 4.6.1.12
   2-phospho-4-(cytidine 5-diphospho)-2-C-methyl-D-erythritol → 2-C-methyl-D-erythritol 2,4-cyclodiphosphate + CMP  (cytosol)
   Genes: g.242544.CDS.1836 or g.242544.CDS.2133

6. 2C-methyl-D-erythritol 2,4 cyclodiphosphate dehydratase (MECDPDH2), EC 1.17.7.1
   2-C-methyl-D-erythritol 2,4-cyclodiphosphate + NADH → 1-hydroxy-2-methyl-2-(E)-butenyl 4-diphosphate + H2O + NAD+  (cytosol)
   Genes: g.242544.CDS.2006

7. 1-hydroxy-2-methyl-2-(E)-butenyl 4-diphosphate reductase (dmpp) (DMPPS), EC 1.17.1.2
   1-hydroxy-2-methyl-2-(E)-butenyl 4-diphosphate + H+ + NADH → Dimethylallyl diphosphate + H2O + NAD+  (cytosol)
   Genes: g.242544.CDS.390

8. 4-hydroxy-3-methylbut-2-enyl diphosphate reductase (NADP), reversible (DMPPS2r), EC 1.17.1.2
   1-hydroxy-2-methyl-2-(E)-butenyl 4-diphosphate + H+ + NADPH ⇌ Dimethylallyl diphosphate + H2O + NADP+  (cytosol)
   Genes: g.242544.CDS.390

9. 1-hydroxy-2-methyl-2-(E)-butenyl 4-diphosphate reductase (ipdp) (IPDPS), EC 1.17.1.2
   1-hydroxy-2-methyl-2-(E)-butenyl 4-diphosphate + H+ + NADH → H2O + Isopentenyl diphosphate + NAD+  (cytosol)
   Genes: g.242544.CDS.390

10. all-trans-Heptaprenyltransferase (HETT), EC 2.5.1.90
   all-trans-Heptaprenyl diphosphate + Isopentenyl diphosphate → all-trans-Octaprenyl diphosphate + Diphosphate  (cytosol)

11. trans-hexaprenyltranstransferase (HEXTT), EC 2.5.1.30
   all-trans-Hexaprenyl diphosphate + Isopentenyl diphosphate → all-trans-Heptaprenyl diphosphate + Diphosphate  (cytosol)

12. Hexaprenyl-pyrophosphate-synthase (IPFPHS), EC 2.5.1.83
   Farnesyl diphosphate + 3 Isopentenyl diphosphate → all-trans-Hexaprenyl diphosphate + 3 Diphosphate  (cytosol)

13. isopentenyl-diphosphateNAD(P)+ oxidoreductase (IPDPS2), EC 1.17.1.2
   1-hydroxy-2-methyl-2-(E)-butenyl 4-diphosphate + H+ + NADPH → H2O + Isopentenyl diphosphate + NADP+  (cytosol)
   Genes: g.242544.CDS.390

14. geranylgeranyltransferase (GGT), EC 2.5.1.32
   2 2-trans,6-trans,10-trans-geranylgeranyl diphosphate(3-) ⇌ Prephytoene diphosphate + Diphosphate  (cytosol)
   Genes: g.242544.CDS.3708 or g.242544.CDS.2976 or g.242544.CDS.3832

15. geranylgeranyltransferase (PPHTDK), EC 2.5.1.32
   Prephytoene diphosphate ⇌ Phytoene + Diphosphate  (cytosol)
   Genes: g.242544.CDS.3708 or g.242544.CDS.3832 or g.242544.CDS.2976

16. geranylgeranyltransferase (PPHTDT), EC 2.5.1.32
   Prephytoene diphosphate ⇌ 15-cis-Phytoene + Diphosphate  (cytosol)
   Genes: g.242544.CDS.2976 or g.242544.CDS.3832 or g.242544.CDS.3708